A KEGG organism pathway
Organism: Streptomyces citrinus (Prokaryotes > Bacteria > Actinomycetota > Streptomyces)
The steps and any description are KEGG's general ones. This genome's genes are matched to them by orthology.
Only part of this genome's gene assignments is listed here.

Genes
* rnc (V2W30_28515): ribonuclease III [K03685; EC 3.1.26.3]
* orn (V2W30_14630): oligoribonuclease [K13288; EC 3.1.-.-]

Name of this pathway: Ribosome biogenesis in eukaryotes - Streptomyces citrinus
KEGG pathway scit03008
Class: Genetic Information Processing > Translation
